Protoporphyrin-IX biosynthesis in Plasticicumulans acidivorans

Class: Porphyrin-containing compound metabolism. Proteins placed by automatic annotation (unreviewed entries).

Sub-pathway: 5-aminolevulinate from L-glutamyl-tRNA(Glu)
Step 1 of 2: glutamyl-tRNA reductase (EC 1.2.1.70). Genes: hemA (C7443_11415, A0A317MQF7)
  (S)-4-amino-5-oxopentanoate + tRNA(Glu) + NADP(+) = L-glutamyl-tRNA(Glu) + NADPH + H(+) [RHEA:12344]
Step 2 of 2: glutamate-1-semialdehyde 2,1-aminomutase (EC 5.4.3.8). Genes: hemL (C7443_10883, A0A317MSN6)
  (S)-4-amino-5-oxopentanoate = 5-aminolevulinate [RHEA:14265]

Sub-pathway: coproporphyrinogen-III from 5-aminolevulinate
Step 1 of 4: porphobilinogen synthase (EC 4.2.1.24). Genes: C7443_1058 (A0A317MZT8)
  2 5-aminolevulinate = porphobilinogen + 2 H2O + H(+) [RHEA:24064]
Step 2 of 4: hydroxymethylbilane synthase (EC 2.5.1.61). Genes: hemC (C7443_10486, A0A317MVI8)
  4 porphobilinogen + H2O = hydroxymethylbilane + 4 NH4(+) [RHEA:13185]
Step 4 of 4: uroporphyrinogen decarboxylase (EC 4.1.1.37). Genes: hemE (C7443_11430, A0A317MQG4)
  uroporphyrinogen III + 4 H(+) = coproporphyrinogen III + 4 CO2 [RHEA:19865]

Sub-pathway: protoporphyrinogen-IX from coproporphyrinogen-III (AdoMet route)
Step 1 of 1: coproporphyrinogen dehydrogenase (EC 1.3.98.3). Genes: C7443_101308 (A0A317N0M1)
  coproporphyrinogen III + 2 S-adenosyl-L-methionine = protoporphyrinogen IX + 2 5'-deoxyadenosine + 2 L-methionine + 2 CO2 [RHEA:15425]

Sub-pathway: protoporphyrinogen-IX from coproporphyrinogen-III (O2 route)
Step 1 of 1: coproporphyrinogen oxidase (EC 1.3.3.3). Genes: hemF (C7443_102246, A0A317MZQ7)
  coproporphyrinogen III + O2 + 2 H(+) = protoporphyrinogen IX + 2 CO2 + 2 H2O [RHEA:18257]
